Protein homeostasis > proteolysis > protease inhibitor activities > Serpin protease inhibitor
Actinidia chinensis, MapMan bin assignment (PLAZA 5.0)

Identifier: 19.4.6.1
Parent bin: Protein homeostasis > proteolysis > protease inhibitor activities

Genes assigned to this bin (7):
Actinidia03539, Actinidia10283, Actinidia14025, Actinidia18082, Actinidia22603, Actinidia29856, Actinidia38045
